One subsystem of EMBL GEMs Rubripirellula obstinata CECT 8602, a genome-scale metabolic model of Rubripirellula obstinata CECT 8602: 8 reactions and 8 genes.
The model file names no subsystems; reactions are grouped by the subsystem or pathway that their identifiers have in BiGG, VMH, KEGG or MetaCyc, so a group may be only a fragment of its pathway.

- NADP+ + D-Serine ⇌ 2-Aminomalonate semialdehyde + H+ + NADPH in the cytosol. D-serine dehydrogenase, encoded by WP_068258113.1 or WP_068264946.1.
- NADP+ + L-Serine ⇌ 2-Aminomalonate semialdehyde + H+ + NADPH in the cytosol. L-serine dehydrogenase (EC 1.1.1.276), encoded by WP_068258113.1 or WP_068264946.1.
- ATP + (R)-Glycerate → D-Glycerate 2-phosphate + ADP + H+ in the cytosol. Glycerate kinase (EC 2.7.1.31), encoded by WP_068263747.1.
- 3-Phospho-D-glycerate + NAD+ → 3-Phosphohydroxypyruvate + H+ + NADH in the cytosol. Phosphoglycerate dehydrogenase (EC 1.1.1.95), encoded by WP_068258038.1.
- 3-Phosphohydroxypyruvate + L-Glutamate → 2-Oxoglutarate + O-Phospho-L-serine in the cytosol. Phosphoserine transaminase (EC 2.6.1.52), encoded by WP_084422248.1.
- H2O + O-Phospho-L-serine → Phosphate + L-Serine in the cytosol. Phosphoserine phosphatase (L-serine) (EC 3.1.3.3), encoded by WP_068260519.1.
- L-Serine + 5,6,7,8-Tetrahydrofolate ⇌ Glycine + H2O + 5,10-Methylenetetrahydrofolate in the cytosol. Glycine hydroxymethyltransferase, reversible (EC 2.1.2.1), encoded by WP_068266533.1.
- Acetyl-CoA + Glycine ⇌ L-2-Amino-3-oxobutanoate + CoA in the cytosol. Glycine C-acetyltransferase (EC 2.3.1.37), encoded by WP_068266181.1.

Subsystem: Glycine and Serine Metabolism